EMBL GEMs Bacillus halosaccharovorans DSM 25387: Methionine Metabolism
Organism: Bacillus halosaccharovorans DSM 25387
17 reactions and 14 genes.
The model file names no subsystems; reactions are grouped by the subsystem or pathway that their identifiers have in BiGG, VMH, KEGG or MetaCyc, so a group may be only a fragment of its pathway.

1. 1 2 dihydroxy 3 keto 5 methylthiopentene dioxygenase  2 keto 4 methylthiobutyrate
   O2 + 1 2 dihydroxy 3 keto 5 methylthiopentene -> Formate + 2-keto-4-methylthiobutyrate  (cytosol)
   Genes: WP_078434591.1

2. Homoserine O trans acetylase, EC 2.3.1.31
   Acetyl-CoA + L-Homoserine <-> CoA + O Acetyl L homoserine  (cytosol)
   Genes: WP_078431039.1 or WP_078431320.1

3. O acetylhomoserine  thiol  lyase, EC 2.5.1.49
   Hydrogen sulfide + O Acetyl L homoserine -> Acetate + H+ + L-Homocysteine  (cytosol)
   Genes: WP_078431320.1

4. Methionine synthase, EC 2.1.1.13
   5-Methyltetrahydrofolate + L-Homocysteine -> H+ + L-Methionine + 5,6,7,8-Tetrahydrofolate  (cytosol)
   Genes: WP_078431108.1 or WP_078434197.1 or WP_078435230.1 or WP_078435537.1

5. Methionine adenosyltransferase, EC 2.5.1.6
   ATP + H2O + L-Methionine -> S-Adenosyl-L-methionine + Phosphate + Diphosphate  (cytosol)
   Genes: WP_078432263.1

6. Cytosine 5 methyltransferase, EC 2.1.1.37
   S-Adenosyl-L-methionine + Cytosine <-> S-Adenosyl-L-homocysteine + H+ + 5-Methylcytosine  (cytosol)

7. S-adenosylhomocysteine nucleosidase, EC 3.2.2.9
   S-Adenosyl-L-homocysteine + H2O -> Adenine + S-Ribosyl-L-homocysteine  (cytosol)
   Genes: WP_078433498.1

8. S-ribosylhomocysteine cleavage enzyme, EC 4.4.1.21
   S-Ribosyl-L-homocysteine -> 4,5-dihydroxy-2,3-pentanedione + L-Homocysteine  (cytosol)
   Genes: WP_078432237.1

9. 4,5-dihydroxy-2,3-pentanedione cyclization (spontaneous)
   4,5-dihydroxy-2,3-pentanedione -> H2O + 4-hydroxy-5-methyl-3(2H)-furanone  (cytosol)
   Genes: none (spontaneous)

10. METS, EC 2.1.1.13
   5-Methyltetrahydrofolate + L-Homocysteine -> L-Methionine + 5,6,7,8-Tetrahydrofolate  (cytosol)
   Genes: WP_078431108.1 or WP_078435230.1

11. Methionine g lyase, EC 4.4.1.11
   H2O + L-Methionine -> 2-Oxobutanoate + Ammonium + Methanethiol  (cytosol)
   Genes: WP_078433299.1

12. Homoserine O-succinyltransferase, EC 2.3.1.46
   L-Homoserine + Succinyl-CoA -> CoA + O-Succinyl-L-homoserine  (cytosol)
   Genes: WP_078432861.1

13. O-succinylhomoserine lyase (L-cysteine), EC 2.5.1.48
   L-Cysteine + O-Succinyl-L-homoserine -> L-Cystathionine + H+ + Succinate  (cytosol)
   Genes: WP_078431320.1

14. Cystathionine b-lyase, EC 4.4.1.8
   L-Cystathionine + H2O -> L-Homocysteine + Ammonium + Pyruvate  (cytosol)
   Genes: WP_078432918.1

15. O succinylhomoserine lyase  H2S, EC 2.5.1.-, 2.5.1.48
   Hydrogen sulfide + O-Succinyl-L-homoserine -> L-Homocysteine + Succinate  (cytosol)
   Genes: WP_078435158.1

16. O-succinylhomoserine lyase (H2S), EC 2.5.1.48
   Hydrogen sulfide + O-Succinyl-L-homoserine -> H+ + L-Homocysteine + Succinate  (cytosol)
   Genes: WP_078431320.1

17. O succinylhomoserine lyase  elimination   reversible, EC 4.2.99.9
   H2O + O-Succinyl-L-homoserine -> 2-Oxobutanoate + H+ + Ammonium + Succinate  (cytosol)
   Genes: WP_078435158.1

Genes: WP_078433498.1, WP_078431320.1, WP_078432918.1, WP_078434591.1, WP_078431039.1, WP_078432861.1, WP_078432263.1, WP_078433299.1, WP_078431108.1, WP_078434197.1, WP_078435230.1, WP_078435537.1, WP_078432237.1, WP_078435158.1